Organism: Duganella aquatilis. Proteins placed by automatic annotation (unreviewed entries).

Sub-pathway: S-adenosylmethioninamine from S-adenosyl-L-methionine
Step 1 of 1: adenosylmethionine decarboxylase (EC 4.1.1.50). Genes: speD (GJ698_13030, A0A844D5A1)
  S-adenosyl-L-methionine + H(+) = S-adenosyl 3-(methylsulfanyl)propylamine + CO2 [RHEA:15981]

Pathway: S-adenosylmethioninamine biosynthesis (amine and polyamine biosynthesis) in Duganella aquatilis.
